Thiamine diphosphate biosynthesis in Rhizobium grahamii

Class: Cofactor biosynthesis. Proteins placed by automatic annotation (unreviewed entries).

Sub-pathway: 4-methyl-5-(2-phosphoethyl)-thiazole from 5-(2-hydroxyethyl)-4-methylthiazole
Step 1 of 1: hydroxyethylthiazole kinase (EC 2.7.1.50). Genes: thiM (FZ934_19965, A0A5Q0CFD2)
  5-(2-hydroxyethyl)-4-methylthiazole + ATP = 4-methyl-5-(2-phosphooxyethyl)-thiazole + ADP + H(+) [RHEA:24212]

Sub-pathway: thiamine phosphate from 4-amino-2-methyl-5-diphosphomethylpyrimidine and 4-methyl-5-(2-phosphoethyl)-thiazole
Step 1 of 1: thiamine phosphate synthase (EC 2.5.1.3). Genes: FZ934_15635 (A0A5Q0C8S8)
  4-methyl-5-(2-phosphooxyethyl)-thiazole + 4-amino-2-methyl-5-(diphosphooxymethyl)pyrimidine + H(+) = thiamine phosphate + diphosphate [RHEA:22328]
  2-[(2R,5Z)-2-carboxy-4-methylthiazol-5(2H)-ylidene]ethyl phosphate + 4-amino-2-methyl-5-(diphosphooxymethyl)pyrimidine + 2 H(+) = thiamine phosphate + CO2 + diphosphate [RHEA:47844]
  2-(2-carboxy-4-methylthiazol-5-yl)ethyl phosphate + 4-amino-2-methyl-5-(diphosphooxymethyl)pyrimidine + 2 H(+) = thiamine phosphate + CO2 + diphosphate [RHEA:47848]
Step 1 of 1: thiamine phosphate synthase (EC 2.5.1.3). Genes: thiE (FZ934_19960, A0A5Q0CEW8)
  2-(2-carboxy-4-methylthiazol-5-yl)ethyl phosphate + 4-amino-2-methyl-5-(diphosphooxymethyl)pyrimidine + 2 H(+) = thiamine phosphate + CO2 + diphosphate [RHEA:47848]
  4-methyl-5-(2-phosphooxyethyl)-thiazole + 4-amino-2-methyl-5-(diphosphooxymethyl)pyrimidine + H(+) = thiamine phosphate + diphosphate [RHEA:22328]
  2-[(2R,5Z)-2-carboxy-4-methylthiazol-5(2H)-ylidene]ethyl phosphate + 4-amino-2-methyl-5-(diphosphooxymethyl)pyrimidine + 2 H(+) = thiamine phosphate + CO2 + diphosphate [RHEA:47844]

Not placed at a step:
Member: phosphomethylpyrimidine synthase (EC 4.1.99.17). Genes: thiC (FZ934_15615, A0A5Q0CCS9)
  5-amino-1-(5-phospho-beta-D-ribosyl)imidazole + S-adenosyl-L-methionine = 4-amino-2-methyl-5-(phosphooxymethyl)pyrimidine + CO + 5'-deoxyadenosine + formate + L-methionine + 3 H(+) [RHEA:24840]
Member: thiazole synthase (EC 2.8.1.10). Genes: thiG (FZ934_15630, A0A5Q0CBB3)
  [ThiS sulfur-carrier protein]-C-terminal-Gly-aminoethanethioate + 2-iminoacetate + 1-deoxy-D-xylulose 5-phosphate = [ThiS sulfur-carrier protein]-C-terminal Gly-Gly + 2-[(2R,5Z)-2-carboxy-4-methylthiazol-5(2H)-ylidene]ethyl phosphate + 2 H2O + H(+) [RHEA:26297]
Other members. Genes: thiO (FZ934_15620, A0A5Q0C895), thiD (FZ934_19955, A0A5Q0CFP1)
